Beta-alanine metabolism in Acinetobacter lwoffii SH145
Subsystem of AGORA2 Acinetobacter lwoffii SH145, a genome-scale metabolic model of Acinetobacter lwoffii SH145, version 2.01. It holds 8 reactions and 15 genes.

- Alanopine + H2O + NAD+ <-> L-alanine + H+ + NADH + Pyruvate in the cytosol. 2,2-iminodipropanoate:NAD+ oxidoreductase (L-alanine-forming), encoded by WP_005103921.1.
- beta-Alanopine + H2O + NAD+ <-> beta-alanine + H+ + NADH + Pyruvate in the cytosol. N-(D-1-carboxyethyl)-beta-alanine:NAD+ oxidoreductase(beta-alanine-forming), encoded by HMPREF0017_RS00785.
- 3-hydroxypropanoyl-CoA(4-) + H2O -> 3-hydroxypropionate + CoA + H+ in the cytosol. 3-Hydroxyisobutyryl-Coenzyme A Hydrolase (EC 3.1.2.4), encoded by HMPREF0017_RS02635 or HMPREF0017_RS08090.
- 4-Aminobutanal + H2O + NAD+ -> 4-Aminobutanoate + 2 H+ + NADH in the cytosol. Aminobutyraldehyde Dehydrogenase (EC 1.2.1.-, 1.2.1.19, 1.2.1.3), encoded by (HMPREF0017_RS02570 or WP_004280928.1 or HMPREF0017_RS14460 or WP_004281961.1 or WP_004280814.1 or HMPREF0017_RS10320) or (WP_004278483.1 or HMPREF0017_RS00925).
- 4-Aminobutanal + H2O + NADP+ <-> 4-Aminobutanoate + 2 H+ + NADPH in the cytosol. 4-Aminobutyraldehyde:nad[c]+ oxidoreductase (EC 1.2.1.3), encoded by HMPREF0017_RS10320 or WP_004280928.1 or HMPREF0017_RS02570 or HMPREF0017_RS14460 or WP_004280814.1 or WP_004281961.1.
- L-aspartate + H+ -> beta-alanine + CO2 in the cytosol. Aspartate 1-Decarboxylase (EC 4.1.1.11, 4.1.1.15), encoded by 575588.3.1790.peg.
- beta-Alanyl-CoA <-> H+ + Ammonium + acryloyl-CoA(4-) in the cytosol. beta-Alanyl-CoA cmmonia-lyase, encoded by HMPREF0017_RS01660 or WP_005105422.1.
- beta-Aminopropion aldehyde + H2O + NAD+ -> beta-alanine + 2 H+ + NADH in the cytosol. Beta-Aminopropion Aldehyde:NAD+ Oxidoreductase, encoded by WP_004280814.1 or WP_004281961.1 or HMPREF0017_RS14460 or HMPREF0017_RS02570 or WP_004280928.1 or HMPREF0017_RS10320.